Transport, Inner Membrane in Vibrio natriegens NBRC 15636 = ATCC 14048 = DSM 759 (part 1 of 2)
Subsystem of modelBCMVA (27410/27410-2020-group-project-group-7_vibrio-natriegens), a genome-scale metabolic model of Vibrio natriegens NBRC 15636 = ATCC 14048 = DSM 759. It holds 232 reactions and 210 genes.
The model file names no subsystems; reactions are grouped by the subsystem or pathway that their identifiers have in BiGG, VMH, KEGG or MetaCyc, so a group may be only a fragment of its pathway.

1. 1,2 diacylglycerol transport via flipping (periplasm to cytoplasm, n-C16:1) (12DGR161tipp)
   1,2-Diacyl-sn-glycerol (dihexadec-9-enoyl, n-C16:1) [periplasm] → 1,2-Diacyl-sn-glycerol (dihexadec-9-enoyl, n-C16:1) [cytosol]

2. 1,2 diacylglycerol transport via flipping (periplasm to cytoplasm, n-C18:1) (12DGR181tipp)
   1,2-Diacyl-sn-glycerol (dioctadec-11-enoyl, n-C18:1) [periplasm] → 1,2-Diacyl-sn-glycerol (dioctadec-11-enoyl, n-C18:1) [cytosol]

3. 1,4-alpha-D-glucan transport via ABC system (periplasm) (14GLUCANabcpp)
   ATP [cytosol] + H2O [cytosol] + 1,4-alpha-D-glucan [periplasm] → 1,4-alpha-D-glucan [cytosol] + ADP [cytosol] + H+ [cytosol] + Phosphate [cytosol]
   Genes: (WP_014234864.1 and WP_014234865.1) or (WP_014234862.1 and WP_014234864.1 and WP_014234865.1 and WP_020335420.1)

4. 2-Acyl-sn-glycero-3-phosphoethanolamine (n-C16:1) transporter via facilitated diffusion (periplasm) (2AGPE161tipp)
   2-Acyl-sn-glycero-3-phosphoethanolamine (n-C16:1) [periplasm] → 2-Acyl-sn-glycero-3-phosphoethanolamine (n-C16:1) [cytosol]

5. 3-hydroxypropionate transport via proton symport (periplasm) (3HPPtpp)
   3-Hydroxypropanoate [cytosol] + H+ [cytosol] → 3-Hydroxypropanoate [periplasm] + H+ [periplasm]

6. H+/Isovalerate symport (periplasm) (3MBt2pp)
   H+ [periplasm] + 3-Methylbutanoic acid [periplasm] → H+ [cytosol] + 3-Methylbutanoic acid [cytosol]
   Genes: WP_014233251.1

7. Na+/Isovalerate symport (periplasm) (3MBt4pp)
   Sodium [periplasm] + 3-Methylbutanoic acid [periplasm] → Sodium [cytosol] + 3-Methylbutanoic acid [cytosol]
   Genes: WP_014233251.1

8. 4 hydroxyphenylacetate transport in via proton symport periplasm (4HOXPACt2pp)
   H+ [periplasm] + 4-Hydroxyphenylacetate [periplasm] → H+ [cytosol] + 4-Hydroxyphenylacetate [cytosol]
   Genes: WP_020333153.1 or WP_020334426.1

9. Acetaldehyde reversible transport (periplasm) (ACALDtpp)
   Acetaldehyde [periplasm] ⇌ Acetaldehyde [cytosol]
   Genes: none (spontaneous)

10. N-Acetyl-D-glucosamine transport via PEP:Pyr PTS  (periplasm) (ACGAptspp)
   Phosphoenolpyruvate [cytosol] + N-Acetyl-D-glucosamine [periplasm] → N-Acetyl-D-glucosamine 6-phosphate [cytosol] + Pyruvate [cytosol]
   Genes: (WP_005382043.1 and WP_020336236.1) or (WP_005382043.1 and WP_014231102.1 and WP_020335630.1) or (WP_005382043.1 and WP_014231135.1 and WP_020333346.1) or (WP_005382043.1 and WP_014231102.1 and WP_020333346.1 and WP_020335630.1)

11. Pyruvate reversible transport via proton symport (periplasm) (PYRt2rpp)
   H+ [periplasm] + Pyruvate [periplasm] ⇌ H+ [cytosol] + Pyruvate [cytosol]
   Genes: WP_014233251.1

12. N-acetyl-D-mannosamine transport via PTS  (periplasm) (ACMANAptspp)
   Phosphoenolpyruvate [cytosol] + N-Acetyl-D-mannosamine [periplasm] → N-Acetyl-D-mannosamine 6-phosphate [cytosol] + Pyruvate [cytosol]
   Genes: WP_005382043.1 or (WP_005382043.1 and WP_020333346.1)

13. N-acetylmuramate transport via PEP:Pyr PTS (periplasm) (ACMUMptspp)
   Phosphoenolpyruvate [cytosol] + N-Acetylmuramate [periplasm] → N-acetylmuramate 6-phosphate [cytosol] + Pyruvate [cytosol]
   Genes: WP_005382043.1 and WP_014231102.1 and WP_020333346.1

14. O-Acetyl-L-serine export via facilitated transport (ACSERtpp)
   O-Acetyl-L-serine [cytosol] → O-Acetyl-L-serine [periplasm]
   Genes: WP_014233480.1 or WP_020333755.1 or WP_024373009.1

15. Acetate reversible transport via proton symport (periplasm) (ACt2rpp)
   Acetate [periplasm] + H+ [periplasm] ⇌ Acetate [cytosol] + H+ [cytosol]
   Genes: WP_014233251.1

16. Na+/Acetate symport (periplasm) (ACt4pp)
   Acetate [periplasm] + Sodium [periplasm] ⇌ Acetate [cytosol] + Sodium [cytosol]
   Genes: WP_014233251.1

17. Adenine transport via proton symport (reversible) (periplasm) (ADEt2rpp)
   Adenine [periplasm] + H+ [periplasm] ⇌ Adenine [cytosol] + H+ [cytosol]
   Genes: WP_014230556.1 or WP_014231002.1

18. L-alanine transport via ABC system (periplasm) (ALAabcpp)
   ATP [cytosol] + H2O [cytosol] + L-Alanine [periplasm] → ADP [cytosol] + L-Alanine [cytosol] + H+ [cytosol] + Phosphate [cytosol]
   Genes: WP_020333223.1 or WP_020334354.1 or (WP_020334353.1 and WP_020334354.1)

19. D-alanyl-D-alanine (DalaDala) transport via ABC system (periplasm) (ALAALAabcpp)
   ATP [cytosol] + H2O [cytosol] + D-Alanyl-D-alanine [periplasm] → ADP [cytosol] + D-Alanyl-D-alanine [cytosol] + H+ [cytosol] + Phosphate [cytosol]
   Genes: WP_020335322.1 or (WP_020334520.1 and WP_020335048.1) or (WP_020335048.1 and WP_020335322.1) or (WP_020335048.1 and WP_024372934.1) or (WP_014230455.1 and WP_014231517.1 and WP_020335047.1) or (WP_014231517.1 and WP_020332964.1 and WP_020335047.1) or (WP_020334520.1 and WP_020335048.1 and WP_020335322.1) or (WP_020335048.1 and WP_020335322.1 and WP_024372934.1) or (WP_014231515.1 and WP_014231517.1 and WP_020332964.1 and WP_020335047.1) or (WP_014231517.1 and WP_020332964.1 and WP_020335047.1 and WP_020335711.1) or (WP_014231517.1 and WP_020332964.1 and WP_020335047.1 and WP_020335048.1 and WP_020336244.1) or (WP_014231517.1 and WP_020332964.1 and WP_020335047.1 and WP_020335711.1 and WP_020336244.1)

20. L-alanine transport in via sodium symport (periplasm) (ALAt4pp)
   L-Alanine [periplasm] + Sodium [periplasm] → L-Alanine [cytosol] + Sodium [cytosol]
   Genes: WP_014230840.1

21. Allantoin transport in via proton symport (periplasm) (ALLTNt2rpp)
   Allantoin [periplasm] + H+ [periplasm] ⇌ Allantoin [cytosol] + H+ [cytosol]
   Genes: WP_020333204.1 or WP_020336096.1

22. Arbutin transport via PEP:Pyr PTS (periplasm) (ARBTptspp)
   Phosphoenolpyruvate [cytosol] + Arbutin [periplasm] → Arbutin 6-phosphate [cytosol] + Pyruvate [cytosol]
   Genes: (WP_005382043.1 and WP_020333346.1) or (WP_005382043.1 and WP_020333346.1 and WP_020334100.1) or (WP_005382043.1 and WP_020333346.1 and WP_020334101.1)

23. Arsenite transporter via sodium antiport (periplasm) (ASO3t4pp)
   Arsenite [cytosol] + Sodium [periplasm] → Sodium [cytosol] + Arsenite [periplasm]
   Genes: WP_020335324.1

24. L-aspartate transport via ABC system (periplasm) (ASPabcpp), EC 3.6.3.21
   ATP [cytosol] + H2O [cytosol] + L-Aspartate [periplasm] → ADP [cytosol] + L-Aspartate [cytosol] + H+ [cytosol] + Phosphate [cytosol]
   Genes: WP_020334934.1 or (WP_020334934.1 and WP_020336404.1) or (WP_014231907.1 and WP_020333314.1 and WP_020333315.1 and WP_020333316.1)

25. L-asparate transport via proton symport (3 H) (periplasm) (ASPt2_3pp)
   L-Aspartate [periplasm] + 3 H+ [periplasm] → L-Aspartate [cytosol] + 3 H+ [cytosol]
   Genes: WP_014233246.1 or WP_014234181.1

26. L-aspartate transport in via proton symport (periplasm) (ASPt2pp)
   L-Aspartate [periplasm] + H+ [periplasm] → L-Aspartate [cytosol] + H+ [cytosol]
   Genes: WP_014232414.1 or WP_014234981.1

27. Bicarbonate transport via ABC system (periplasm) (BCT1_syn)
   ATP [cytosol] + H2O [cytosol] + Bicarbonate [periplasm] → ADP [cytosol] + H+ [cytosol] + Bicarbonate [cytosol] + Phosphate [cytosol]
   Genes: WP_020335660.1 and WP_020335949.1

28. Butanesulfonate transport via ABC system (periplasm) (BUTSO3abcpp)
   ATP [cytosol] + H2O [cytosol] + Butanesulfonate [periplasm] → ADP [cytosol] + Butanesulfonate [cytosol] + H+ [cytosol] + Phosphate [cytosol]
   Genes: WP_014235081.1 or WP_020335660.1 or WP_020335949.1 or WP_031334810.1 or (WP_014230894.1 and WP_014235081.1) or (WP_014231883.1 and WP_020335112.1) or (WP_014235081.1 and WP_020335006.1) or (WP_014230894.1 and WP_014235081.1 and WP_020335006.1) or (WP_014235081.1 and WP_020335006.1 and WP_029791294.1)

29. Butyrate transport via proton symport, reversible (periplasm) (BUTt2rpp)
   Butyrate (n-C4:0) [periplasm] + H+ [periplasm] ⇌ Butyrate (n-C4:0) [cytosol] + H+ [cytosol]
   Genes: WP_014233251.1

30. Butyrate transport via sodium symport (periplasm) (BUTt4pp)
   Butyrate (n-C4:0) [periplasm] + Sodium [periplasm] → Butyrate (n-C4:0) [cytosol] + Sodium [cytosol]
   Genes: WP_014233251.1

31. Benzoate transport in via proton symport (periplasm) (BZt1pp)
   H+ [periplasm] + Benzoate [periplasm] → H+ [cytosol] + Benzoate [cytosol]
   Genes: WP_020334211.1

32. Calcium transport via ABC system (periplasm) (CA2abcpp), EC 3.6.3.8
   ATP [cytosol] + H2O [cytosol] + Calcium [periplasm] → ADP [cytosol] + Calcium [cytosol] + H+ [cytosol] + Phosphate [cytosol]
   Genes: WP_061778629.1

33. Cellobiose transport via PEPPyr PTS (CELBpts)
   Phosphoenolpyruvate [cytosol] + Cellobiose [extracellular space] → Pyruvate [cytosol] + 6pgg c [cytosol]
   Genes: WP_020335921.1

34. L-Cysteinylglycine (Cys-Gly) transport via ABC system (periplasm) (CGLYabcpp)
   ATP [cytosol] + H2O [cytosol] + Cys-Gly [periplasm] → ADP [cytosol] + Cys-Gly [cytosol] + H+ [cytosol] + Phosphate [cytosol]
   Genes: (WP_014230455.1 and WP_014231517.1 and WP_020335047.1) or (WP_014231517.1 and WP_020332964.1 and WP_020335047.1) or (WP_014231515.1 and WP_014231517.1 and WP_020332964.1 and WP_020335047.1) or (WP_014231517.1 and WP_020332964.1 and WP_020335047.1 and WP_020335711.1) or (WP_014231517.1 and WP_020332964.1 and WP_020335047.1 and WP_020335048.1 and WP_020336244.1) or (WP_014231517.1 and WP_020332964.1 and WP_020335047.1 and WP_020335711.1 and WP_020336244.1)

35. Choline transport via proton symport (periplasm) (CHLt2pp)
   Choline [periplasm] + H+ [periplasm] → Choline [cytosol] + H+ [cytosol]
   Genes: WP_014234588.1

36. Chitobiose transport via PEP:Pyr PTS (periplasm) (CHTBSptspp)
   Phosphoenolpyruvate [cytosol] + N,N'-diacetylchitobiose [periplasm] → Diacetylchitobiose-6-phosphate [cytosol] + Pyruvate [cytosol]
   Genes: WP_020333346.1

37. CITt kt (CITt_kt)
   Citrate [periplasm] + H+ [periplasm] → Citrate [cytosol] + H+ [cytosol]
   Genes: WP_020333655.1

38. CO2 transporter via diffusion (periplasm) (CO2tpp)
   CO2 [periplasm] ⇌ CO2 [cytosol]
   Genes: none (spontaneous)

39. P-cresol transport out via proton antiport (periplasm) (CRESt2ipp)
   P-Cresol [cytosol] + H+ [periplasm] → H+ [cytosol] + P-Cresol [periplasm]

40. L-carnitine transport via ABC system (periplasm) (CRNabcpp)
   ATP [cytosol] + H2O [cytosol] + L-Carnitine [periplasm] → ADP [cytosol] + L-Carnitine [cytosol] + H+ [cytosol] + Phosphate [cytosol]
   Genes: (WP_014231965.1 and WP_020336361.1) or (WP_020336359.1 and WP_020336361.1) or (WP_014231965.1 and WP_020336359.1 and WP_020336361.1)

41. L-carnitine outward transport (H+ antiport) (CRNt2rpp)
   L-Carnitine [periplasm] + H+ [periplasm] ⇌ L-Carnitine [cytosol] + H+ [cytosol]

42. D-carnitine transport via ABC system (periplasm) (CRNDabcpp)
   ATP [cytosol] + H2O [cytosol] + D-Carnitine [periplasm] → ADP [cytosol] + D-Carnitine [cytosol] + H+ [cytosol] + Phosphate [cytosol]
   Genes: (WP_014231965.1 and WP_020336361.1) or (WP_020336359.1 and WP_020336361.1) or (WP_014231965.1 and WP_020336359.1 and WP_020336361.1)

43. D-carnitine outward transport (H+ antiport) (CRNDt2rpp)
   D-Carnitine [periplasm] + H+ [periplasm] ⇌ D-Carnitine [cytosol] + H+ [cytosol]

44. Carnitine/butyrobetaine antiporter (periplasm) (CRNt7pp)
   Gamma-butyrobetaine [cytosol] + L-Carnitine [periplasm] → L-Carnitine [cytosol] + Gamma-butyrobetaine [periplasm]

45. Crotonobetaine transport via ABC system (periplasm) (CTBTabcpp)
   ATP [cytosol] + H2O [cytosol] + Crotonobetaine [periplasm] → ADP [cytosol] + Crotonobetaine [cytosol] + H+ [cytosol] + Phosphate [cytosol]
   Genes: (WP_014231965.1 and WP_020336361.1) or (WP_020336359.1 and WP_020336361.1) or (WP_014231965.1 and WP_020336359.1 and WP_020336361.1)

46. Cronobetaine outward transport (H+ antiport) (CTBTt2rpp)
   Crotonobetaine [periplasm] + H+ [periplasm] ⇌ Crotonobetaine [cytosol] + H+ [cytosol]

47. Copper transport via ABC system (periplasm) (CUabcpp), EC 3.6.3.4
   ATP [cytosol] + H2O [cytosol] + Cu2+ [periplasm] → ADP [cytosol] + Cu2+ [cytosol] + H+ [cytosol] + Phosphate [cytosol]
   Genes: WP_020335937.1

48. Cyanate transport via proton symport (periplasm) (CYNTt2pp)
   Cyanate [periplasm] + H+ [periplasm] → Cyanate [cytosol] + H+ [cytosol]
   Genes: WP_161624427.1

49. 2-dehydro-3-deoxy-D-gluconate transport via proton symport, reversible (periplasm) (DDGLCNt2rpp)
   2-Dehydro-3-deoxy-D-gluconate [periplasm] + H+ [periplasm] ⇌ 2-Dehydro-3-deoxy-D-gluconate [cytosol] + H+ [cytosol]

50. D-lactate transport via proton symport (periplasm) (D_LACt2pp)
   H+ [periplasm] + D-Lactate [periplasm] ⇌ H+ [cytosol] + D-Lactate [cytosol]
   Genes: WP_020336123.1

51. Ethanesulfonate transport via ABC system (periplasm) (ETHSO3abcpp)
   ATP [cytosol] + H2O [cytosol] + Ethanesulfonate [periplasm] → ADP [cytosol] + Ethanesulfonate [cytosol] + H+ [cytosol] + Phosphate [cytosol]
   Genes: WP_020335660.1 or WP_020335949.1 or WP_031334810.1 or (WP_014231883.1 and WP_020335112.1) or (WP_020334178.1 and WP_020335113.1) or (WP_014235081.1 and WP_020335006.1 and WP_029791294.1)

52. Ethanol reversible transport via diffusion (periplasm) (ETOHtrpp)
   Ethanol [periplasm] ⇌ Ethanol [cytosol]
   Genes: none (spontaneous)

53. Formaldehyde transport via diffusion (periplasm) (FALDtpp)
   Formaldehyde [periplasm] ⇌ Formaldehyde [cytosol]
   Genes: none (spontaneous)

54. Iron (III) transport via ABC system (GTP) (periplasm) (FE3Gabcpp)
   GTP [cytosol] + H2O [cytosol] + Fe3+ [periplasm] → Fe3+ [cytosol] + GDP [cytosol] + H+ [cytosol] + Phosphate [cytosol]
   Genes: WP_014231060.1

55. Enterochelin transport2 via ABC system periplasm (FEENTER2tpp)
   ATP [cytosol] + Enterochelin [cytosol] + H2O [cytosol] → ADP [cytosol] + H+ [cytosol] + Phosphate [cytosol] + Enterochelin [periplasm]
   Genes: WP_020335034.1

56. Formamide transport (FOAMtrpp)
   Formamide [cytosol] ⇌ Formamide [periplasm]

57. Fructose transport via PEP:Pyr PTS (f6p generating) (periplasm) (FRUpts2pp)
   Phosphoenolpyruvate [cytosol] + D-Fructose [periplasm] → D-Fructose 6-phosphate [cytosol] + Pyruvate [cytosol]
   Genes: WP_005382043.1 or (WP_005382043.1 and WP_020333346.1)

58. D-fructose transport via PEP:Pyr PTS (periplasm) (FRUptspp)
   Phosphoenolpyruvate [cytosol] + D-Fructose [periplasm] → D-Fructose 1-phosphate [cytosol] + Pyruvate [cytosol]
   Genes: (WP_005382043.1 and WP_020333346.1 and WP_020334938.1) or (WP_005382043.1 and WP_020334937.1 and WP_020334938.1) or (WP_005382043.1 and WP_020333346.1 and WP_020334937.1 and WP_020334938.1)

59. D-fructuronate transport via proton symport, reversible (periplasm) (FRUURt2rpp)
   D-Fructuronate [periplasm] + H+ [periplasm] ⇌ D-Fructuronate [cytosol] + H+ [cytosol]
   Genes: WP_020333928.1

60. L-fucose transport via proton symport (periplasm) (FUCtpp)
   L-Fucose [periplasm] + H+ [periplasm] ⇌ L-Fucose [cytosol] + H+ [cytosol]

61. Fumarate transport via proton symport (3 H) (periplasm) (FUMt2_3pp)
   Fumarate [periplasm] + 3 H+ [periplasm] → Fumarate [cytosol] + 3 H+ [cytosol]
   Genes: WP_014233246.1 or WP_014234181.1 or WP_020334755.1

62. Succinate:fumarate antiporter (periplasm) (SUCFUMtpp)
   Succinate [cytosol] + Fumarate [periplasm] ⇌ Fumarate [cytosol] + Succinate [periplasm]
   Genes: WP_014233246.1 or WP_014234181.1 or WP_020334755.1

63. Succintate transport via proton symport (3 H) (periplasm) (SUCCt2_3pp)
   3 H+ [periplasm] + Succinate [periplasm] → 3 H+ [cytosol] + Succinate [cytosol]
   Genes: WP_014233246.1 or WP_014234181.1

64. Sn-glycerol-3-phosphocholine transport via ABC system (periplasm) (G3PCabcpp)
   ATP [cytosol] + H2O [cytosol] + Sn-Glycero-3-phosphocholine [periplasm] → ADP [cytosol] + Sn-Glycero-3-phosphocholine [cytosol] + H+ [cytosol] + Phosphate [cytosol]
   Genes: WP_020334372.1

65. Sn-glycerol-3-phosphoethanolamine transport via ABC system (periplasm) (G3PEabcpp)
   ATP [cytosol] + H2O [cytosol] + Sn-Glycero-3-phosphoethanolamine [periplasm] → ADP [cytosol] + Sn-Glycero-3-phosphoethanolamine [cytosol] + H+ [cytosol] + Phosphate [cytosol]
   Genes: WP_020334372.1

66. Sn-glycerol-3-phosphoglycerol transport via ABC system (periplasm) (G3PGabcpp)
   ATP [cytosol] + H2O [cytosol] + Glycerophosphoglycerol [periplasm] → ADP [cytosol] + Glycerophosphoglycerol [cytosol] + H+ [cytosol] + Phosphate [cytosol]
   Genes: WP_020334372.1

67. Sn-glycerol-3-phosphoethanolamine transport via ABC system (periplasm) (G3PIabcpp)
   ATP [cytosol] + H2O [cytosol] + Sn-Glycero-3-phospho-1-inositol [periplasm] → ADP [cytosol] + Sn-Glycero-3-phospho-1-inositol [cytosol] + H+ [cytosol] + Phosphate [cytosol]
   Genes: WP_020334372.1

68. Sn-glycerol-3-phosphoserine transport via ABC system (periplasm) (G3PSabcpp)
   ATP [cytosol] + H2O [cytosol] + Glycerophosphoserine [periplasm] → ADP [cytosol] + Glycerophosphoserine [cytosol] + H+ [cytosol] + Phosphate [cytosol]
   Genes: WP_020334372.1

69. D-galactose transport via ABC system (periplasm) (GALabcpp), EC 3.6.3.17
   ATP [cytosol] + H2O [cytosol] + D-Galactose [periplasm] → ADP [cytosol] + D-Galactose [cytosol] + H+ [cytosol] + Phosphate [cytosol]
   Genes: WP_020333160.1

70. Galactitol transport via PEP:Pyr PTS (periplasm) (GALTptspp)
   Phosphoenolpyruvate [cytosol] + Galactitol [periplasm] → Galactitol 1-phosphate [cytosol] + Pyruvate [cytosol]
   Genes: WP_005382043.1 and WP_020333346.1

71. D-galacturonate transport via proton symport, reversible (periplasm) (GALURt2rpp)
   D-Galacturonate [periplasm] + H+ [periplasm] ⇌ D-Galacturonate [cytosol] + H+ [cytosol]
   Genes: WP_020333153.1

72. D-glucosamine transport via PEP:Pyr PTS (periplasm) (GAMptspp)
   Phosphoenolpyruvate [cytosol] + D-Glucosamine [periplasm] → D-Glucosamine 6-phosphate [cytosol] + Pyruvate [cytosol]
   Genes: WP_005382043.1 or (WP_005382043.1 and WP_020333346.1)

73. D-glucose transport via ABC system (periplasm) (GLCabcpp), EC 3.6.3.17
   ATP [cytosol] + H2O [cytosol] + D-Glucose [periplasm] → ADP [cytosol] + D-Glucose [cytosol] + H+ [cytosol] + Phosphate [cytosol]
   Genes: WP_020333160.1 or (WP_014231208.1 and WP_014231211.1 and WP_020336135.1 and WP_020336136.1)

74. D-gluconate transport via proton symport, reversible (periplasm) (GLCNt2rpp)
   D-Gluconate [periplasm] + H+ [periplasm] ⇌ D-Gluconate [cytosol] + H+ [cytosol]
   Genes: WP_014230461.1 or WP_014233495.1 or WP_020333747.1 or WP_020333928.1

75. D-glucose transport via PEP:Pyr PTS (periplasm) (GLCptspp)
   Phosphoenolpyruvate [cytosol] + D-Glucose [periplasm] → D-Glucose 6-phosphate [cytosol] + Pyruvate [cytosol]
   Genes: WP_005382043.1 or (WP_005382043.1 and WP_014231102.1) or (WP_005382043.1 and WP_020333346.1) or (WP_005382043.1 and WP_014231102.1 and WP_020333346.1) or (WP_005382043.1 and WP_014231102.1 and WP_020335630.1) or (WP_005382043.1 and WP_014231102.1 and WP_020333346.1 and WP_020333479.1) or (WP_005382043.1 and WP_014231102.1 and WP_020333346.1 and WP_020335630.1)

76. D-glucuronate transport via proton symport, reversible (periplasm) (GLCURt2rpp)
   D-Glucuronate [periplasm] + H+ [periplasm] ⇌ D-Glucuronate [cytosol] + H+ [cytosol]
   Genes: WP_020333153.1

77. L-glutamine transport via ABC system (periplasm) (GLNabcpp), EC 3.6.3.21
   ATP [cytosol] + H2O [cytosol] + L-Glutamine [periplasm] → ADP [cytosol] + L-Glutamine [cytosol] + H+ [cytosol] + Phosphate [cytosol]
   Genes: WP_020333223.1 or (WP_014234126.1 and WP_024372655.1) or (WP_024373041.1 and WP_024373042.1) or (WP_014232571.1 and WP_024373041.1 and WP_024373042.1) or (WP_020333443.1 and WP_024373041.1 and WP_024373042.1)

78. L-glutamate transport via ABC system (periplasm) (GLUabcpp), EC 3.6.3.21
   ATP [cytosol] + H2O [cytosol] + L-Glutamate [periplasm] → ADP [cytosol] + L-Glutamate [cytosol] + H+ [cytosol] + Phosphate [cytosol]
   Genes: WP_020334934.1 or (WP_020334934.1 and WP_020336404.1) or (WP_014231907.1 and WP_020333314.1 and WP_020333315.1 and WP_020333316.1)

79. L-glutamate transport via proton symport, reversible (periplasm) (GLUt2rpp)
   L-Glutamate [periplasm] + H+ [periplasm] ⇌ L-Glutamate [cytosol] + H+ [cytosol]
   Genes: WP_014232414.1 or WP_014234981.1 or (WP_014232367.1 and WP_014232368.1)

80. Na+/glutamate symport (periplasm) (GLUt4pp)
   L-Glutamate [periplasm] + Sodium [periplasm] → L-Glutamate [cytosol] + Sodium [cytosol]
   Genes: WP_024372619.1

81. Glyceraldehyde facilitated diffusion (periplasm) (GLYALDtpp)
   D-Glyceraldehyde [periplasm] ⇌ D-Glyceraldehyde [cytosol]
   Genes: WP_020334318.1

82. Glycine betaine transport via ABC system (periplasm) (GLYBabcpp)
   ATP [cytosol] + H2O [cytosol] + Glycine betaine [periplasm] → ADP [cytosol] + Glycine betaine [cytosol] + H+ [cytosol] + Phosphate [cytosol]
   Genes: WP_014233985.1 and WP_020333795.1 and WP_024372589.1

83. Sn-Glycerol 2-phosphate transport via ABC system (periplasm) (GLYC2Pabcpp)
   ATP [cytosol] + H2O [cytosol] + Glycerol 2-phosphate [periplasm] → ADP [cytosol] + Glycerol 2-phosphate [cytosol] + H+ [cytosol] + Phosphate [cytosol]
   Genes: WP_020334372.1

84. Sn-Glycerol 3-phosphate transport via ABC system (periplasm) (GLYC3Pabcpp), EC 3.6.3.20
   ATP [cytosol] + H2O [cytosol] + Glycerol 3-phosphate [periplasm] → ADP [cytosol] + Glycerol 3-phosphate [cytosol] + H+ [cytosol] + Phosphate [cytosol]
   Genes: WP_020334372.1

85. Glycerol-3-phosphate : phosphate antiporter (periplasm) (GLYC3Pt6pp)
   Phosphate [cytosol] + Glycerol 3-phosphate [periplasm] → Glycerol 3-phosphate [cytosol] + Phosphate [periplasm]
   Genes: WP_020334317.1

86. Glycolate transport via proton symport, reversible (periplasm) (GLYCLTt2rpp)
   Glycolate [periplasm] + H+ [periplasm] ⇌ Glycolate [cytosol] + H+ [cytosol]
   Genes: WP_020336123.1

87. Glycerol transport via channel (periplasm) (GLYCtpp)
   Glycerol [cytosol] ⇌ Glycerol [periplasm]
   Genes: WP_020334318.1 (can also be spontaneous)

88. Glycine transport in via sodium symport (periplasm) (GLYt4pp)
   Glycine [periplasm] + Sodium [periplasm] → Glycine [cytosol] + Sodium [cytosol]
   Genes: WP_014230840.1

89. Guanine transport in via proton symport (periplasm) (GUAt2pp)
   Guanine [periplasm] + H+ [periplasm] → Guanine [cytosol] + H+ [cytosol]
   Genes: WP_014230556.1

90. Guanine transport via diffusion (periplasm) (GUAtpp)
   Guanine [periplasm] ⇌ Guanine [cytosol]
   Genes: WP_020334077.1

91. Bicarbonate transport (Na/HCO3 cotransport periplasme) (H2CO3_NAt_syn)
   Sodium [periplasm] + Bicarbonate [periplasm] → Bicarbonate [cytosol] + Sodium [cytosol]
   Genes: WP_014232940.1

92. H2O transport via diffusion (periplasm) (H2Otpp)
   H2O [periplasm] ⇌ H2O [cytosol]
   Genes: WP_020334558.1 (can also be spontaneous)

93. H2s transport (periplasm) (H2St1pp)
   Hydrogen sulfide [cytosol] → Hydrogen sulfide [periplasm]
   Genes: none (spontaneous)

94. Hydrogen transport diffusion (periplasm) (H2tpp)
   H2 [periplasm] ⇌ H2 [cytosol]
   Genes: none (spontaneous)

95. 3-hydroxycinnamic acid transport via proton symport, reversible (periplasm) (HCINNMt2rpp)
   3-hydroxycinnamic acid [periplasm] + H+ [periplasm] ⇌ 3-hydroxycinnamic acid [cytosol] + H+ [cytosol]

96. L-histidine transport via ABC system (periplasm) (HISabcpp), EC 3.6.3.21
   ATP [cytosol] + H2O [cytosol] + L-Histidine [periplasm] → ADP [cytosol] + H+ [cytosol] + L-Histidine [cytosol] + Phosphate [cytosol]
   Genes: WP_014231302.1 or WP_020333223.1 or (WP_014231302.1 and WP_014231304.1) or (WP_014234126.1 and WP_024372655.1) or (WP_014231907.1 and WP_020333314.1 and WP_020333315.1 and WP_020333316.1)

97. L-homoserineserine efflux via proton symport (HOMt2pp)
   L-Homoserine [cytosol] + H+ [periplasm] → H+ [cytosol] + L-Homoserine [periplasm]
   Genes: WP_020334053.1

98. 3-(3-hydroxyphenyl)propionate transport via proton symport, reversible (periplasm) (HPPPNt2rpp)
   3-(3-hydroxy-phenyl)propionate [periplasm] + H+ [periplasm] ⇌ 3-(3-hydroxy-phenyl)propionate [cytosol] + H+ [cytosol]

99. ICITt kt (ICITt_kt)
   H+ [periplasm] + Isocitrate [periplasm] ⇌ H+ [cytosol] + Isocitrate [cytosol]
   Genes: WP_020333655.1

100. L-isoleucine transport via ABC system (periplasm) (ILEabcpp)
   ATP [cytosol] + H2O [cytosol] + L-Isoleucine [periplasm] → ADP [cytosol] + H+ [cytosol] + L-Isoleucine [cytosol] + Phosphate [cytosol]
   Genes: WP_020334354.1 or (WP_020334353.1 and WP_020334354.1) or (WP_014233946.1 and WP_020334353.1 and WP_020335660.1) or (WP_014231907.1 and WP_020333314.1 and WP_020333315.1 and WP_020333316.1) or (WP_014233946.1 and WP_020333223.1 and WP_020333761.1 and WP_020334354.1) or (WP_020333761.1 and WP_020334353.1 and WP_020334354.1 and WP_024373023.1)

101. L-isoleucine reversible transport via proton symport (periplasm) (ILEt2rpp)
   H+ [periplasm] + L-Isoleucine [periplasm] ⇌ H+ [cytosol] + L-Isoleucine [cytosol]
   Genes: WP_014230844.1

102. Na+/myo-inositol symporter (periplasm) (INOSTt4pp)
   Myo-Inositol [periplasm] + Sodium [periplasm] → Myo-Inositol [cytosol] + Sodium [cytosol]
   Genes: WP_020335962.1

103. Isethionate transport via ABC system (periplasm) (ISETACabcpp)
   ATP [cytosol] + H2O [cytosol] + Isethionic acid [periplasm] → ADP [cytosol] + H+ [cytosol] + Isethionic acid [cytosol] + Phosphate [cytosol]
   Genes: WP_014235081.1 or WP_020335660.1 or WP_020335949.1 or WP_031334810.1 or (WP_014230894.1 and WP_014235081.1) or (WP_014231883.1 and WP_020335112.1) or (WP_014235081.1 and WP_020335006.1) or (WP_020334178.1 and WP_020335113.1) or (WP_014230894.1 and WP_014235081.1 and WP_020335006.1) or (WP_014235081.1 and WP_020335006.1 and WP_029791294.1)

104. KDO(2)-lipid IV A transport via ABC system (periplasm) (K2L4Aabcpp)
   ATP [cytosol] + H2O [cytosol] + KDO(2)-lipid IV(A) [cytosol] → ADP [cytosol] + H+ [cytosol] + Phosphate [cytosol] + KDO(2)-lipid IV(A) [periplasm]
   Genes: WP_014231288.1 or WP_020335381.1

105. L-alanyl-D-glutamate transport in via proton symport (periplasm) (LALADGLUtpp)
   L-alanine-D-glutamate [periplasm] + H+ [periplasm] → L-alanine-D-glutamate [cytosol] + H+ [cytosol]
   Genes: WP_014231129.1

106. L-alanyl-L-glutamate transport in via proton symport (periplasm) (LALALGLUtpp)
   L-alanine-L-glutamate [periplasm] + H+ [periplasm] → L-alanine-L-glutamate [cytosol] + H+ [cytosol]
   Genes: WP_014231129.1

107. Lactose transport via proton aniport (periplasm) (LCTSt3ipp)
   Lactose [cytosol] + H+ [periplasm] → H+ [cytosol] + Lactose [periplasm]
   Genes: WP_020334445.1

108. L-leucine transport via ABC system (periplasm) (LEUabcpp)
   ATP [cytosol] + H2O [cytosol] + L-Leucine [periplasm] → ADP [cytosol] + H+ [cytosol] + L-Leucine [cytosol] + Phosphate [cytosol]
   Genes: WP_020333223.1 or WP_020334354.1 or (WP_020334353.1 and WP_020334354.1) or (WP_014233946.1 and WP_020334353.1 and WP_020335660.1) or (WP_014231907.1 and WP_020333314.1 and WP_020333315.1 and WP_020333316.1) or (WP_014233946.1 and WP_020333223.1 and WP_020333761.1 and WP_020334354.1) or (WP_020333761.1 and WP_020334353.1 and WP_020334354.1 and WP_024373023.1)

109. L-leucine reversible transport via proton symport (periplasm) (LEUt2rpp)
   H+ [periplasm] + L-Leucine [periplasm] ⇌ H+ [cytosol] + L-Leucine [cytosol]
   Genes: WP_014230844.1

110. L-lactate reversible transport via proton symport (periplasm) (L_LACt2rpp)
   H+ [periplasm] + L-Lactate [periplasm] ⇌ H+ [cytosol] + L-Lactate [cytosol]
   Genes: WP_020336123.1

111. L-Lyxose transport via proton symport (periplasm) (LYXt2pp)
   H+ [periplasm] + L-Lyxose [periplasm] → H+ [cytosol] + L-Lyxose [cytosol]

112. Malate transport via proton symport (3 H) (periplasm) (MALt2_3pp)
   3 H+ [periplasm] + L-Malate [periplasm] → 3 H+ [cytosol] + L-Malate [cytosol]
   Genes: WP_014233246.1 or WP_014234181.1

113. Maltose transport via ABC system (periplasm) (MALTabcpp), EC 3.6.3.19
   ATP [cytosol] + H2O [cytosol] + Maltose [periplasm] → ADP [cytosol] + H+ [cytosol] + Maltose [cytosol] + Phosphate [cytosol]
   Genes: (WP_014234864.1 and WP_014234865.1) or (WP_014234862.1 and WP_014234864.1 and WP_014234865.1 and WP_020335420.1)

114. Maltohexaose transport via ABC system (periplasm) (MALTHXabcpp)
   ATP [cytosol] + H2O [cytosol] + Maltohexaose [periplasm] → ADP [cytosol] + H+ [cytosol] + Maltohexaose [cytosol] + Phosphate [cytosol]
   Genes: (WP_014234864.1 and WP_014234865.1) or (WP_014234862.1 and WP_014234864.1 and WP_014234865.1 and WP_020335420.1)

115. Maltopentaose transport via ABC system (periplasm) (MALTPTabcpp)
   ATP [cytosol] + H2O [cytosol] + Maltopentaose [periplasm] → ADP [cytosol] + H+ [cytosol] + Maltopentaose [cytosol] + Phosphate [cytosol]
   Genes: (WP_014234864.1 and WP_014234865.1) or (WP_014234862.1 and WP_014234864.1 and WP_014234865.1 and WP_020335420.1)

116. Maltose transport via PEP:Pyr PTS (periplasm) (MALTptspp)
   Phosphoenolpyruvate [cytosol] + Maltose [periplasm] → Maltose 6'-phosphate [cytosol] + Pyruvate [cytosol]
   Genes: (WP_005382043.1 and WP_014231102.1) or (WP_005382043.1 and WP_014231102.1 and WP_020333346.1) or (WP_005382043.1 and WP_014231102.1 and WP_020333346.1 and WP_020333479.1)

117. Maltotriose transport via ABC system (periplasm) (MALTTRabcpp), EC 3.6.3
   ATP [cytosol] + H2O [cytosol] + Maltotriose [periplasm] → ADP [cytosol] + H+ [cytosol] + Maltotriose [cytosol] + Phosphate [cytosol]
   Genes: (WP_014234864.1 and WP_014234865.1) or (WP_014234862.1 and WP_014234864.1 and WP_014234865.1 and WP_020335420.1)

118. Maltotetraose transport via ABC system (periplasm) (MALTTTRabcpp), EC 3.6.3
   ATP [cytosol] + H2O [cytosol] + Maltotetraose [periplasm] → ADP [cytosol] + H+ [cytosol] + Maltotetraose [cytosol] + Phosphate [cytosol]
   Genes: (WP_014234864.1 and WP_014234865.1) or (WP_014234862.1 and WP_014234864.1 and WP_014234865.1 and WP_020335420.1)

119. 2-O-alpha-mannosyl-D-glycerate transport via PEP:Pyr PTS (periplasm) (MANGLYCptspp)
   Phosphoenolpyruvate [cytosol] + 2(alpha-D-Mannosyl)-D-glycerate [periplasm] → 2(alpha-D-Mannosyl-6-phosphate)-D-glycerate [cytosol] + Pyruvate [cytosol]
   Genes: WP_005382043.1 and WP_020333346.1

120. D-mannose transport via PEP:Pyr PTS (periplasm) (MANptspp)
   Phosphoenolpyruvate [cytosol] + D-Mannose [periplasm] → D-Mannose 6-phosphate [cytosol] + Pyruvate [cytosol]
   Genes: WP_005382043.1 or (WP_005382043.1 and WP_020333346.1)

121. Melibiose transport in via antiport (periplasm) (MELIBt3ipp)
   Melibiose [cytosol] + H+ [periplasm] → H+ [cytosol] + Melibiose [periplasm]
   Genes: WP_020334445.1

122. Methanol reversible transport via diffusion (periplasm) (MEOHtrpp)
   Methanol [periplasm] ⇌ Methanol [cytosol]
   Genes: none (spontaneous)

123. L-methionine transport via ABC system (periplasm) (METabcpp)
   ATP [cytosol] + H2O [cytosol] + L-Methionine [periplasm] → ADP [cytosol] + H+ [cytosol] + L-Methionine [cytosol] + Phosphate [cytosol]
   Genes: (WP_014231033.1 and WP_014231035.1) or (WP_014231035.1 and WP_020333714.1) or (WP_014231033.1 and WP_014231035.1 and WP_020333714.1) or (WP_014231907.1 and WP_020333314.1 and WP_020333315.1 and WP_020333316.1)

124. Mannitol transport via PEP:Pyr PTS (periplasm) (MNLptspp)
   Phosphoenolpyruvate [cytosol] + D-Mannitol [periplasm] → D-Mannitol 1-phosphate [cytosol] + Pyruvate [cytosol]
   Genes: (WP_005382043.1 and WP_020335855.1) or (WP_005382043.1 and WP_020333346.1 and WP_020335855.1)